Glycolysis / Gluconeogenesis in Lactobacillus nodensis DSM 19682 JCM 14932 NBRC 107160
Subsystem of EMBL GEMs Lactobacillus nodensis DSM 19682 JCM 14932 NBRC 107160, a genome-scale metabolic model of Lactobacillus nodensis DSM 19682 JCM 14932 NBRC 107160. It holds 21 reactions and 27 genes.
The model file names no subsystems; reactions are grouped by the subsystem or pathway that their identifiers have in BiGG, VMH, KEGG or MetaCyc, so a group may be only a fragment of its pathway.

- Ethanol + NADP+ ⇌ Acetaldehyde + H+ + NADPH in the cytosol. Alcohol dehydrogenase (ethanol, NADP) (EC 1.1.1.1, 1.1.1.184, 1.1.1.2), encoded by WP_025023472.1.
- D-Glycerate 2-phosphate ⇌ H2O + Phosphoenolpyruvate in the cytosol. Enolase (EC 4.2.1.11), encoded by WP_025025238.1.
- ADP + H+ + Phosphoenolpyruvate → ATP + Pyruvate in the cytosol. Pyruvate kinase (EC 2.7.1.40), encoded by WP_025024351.1.
- L-Lactate + NAD+ ⇌ H+ + NADH + Pyruvate in the cytosol. L-lactate dehydrogenase (EC 1.1.1.27), encoded by WP_025023131.1 or WP_034543478.1.
- ATP + H2O + Pyruvate → AMP + 2 H+ + Phosphoenolpyruvate + Phosphate in the cytosol. Phosphoenolpyruvate synthase (EC 2.7.9.2), encoded by WP_025025317.1.
- NAD+ + Dihydrolipolprotein → H+ + NADH + Lipoylprotein in the cytosol. Glycine-cleavage complex (EC 1.8.1.4), encoded by WP_025024205.1.
- D-Glycerate 2-phosphate ⇌ 3-Phospho-D-glycerate in the cytosol. Phosphoglycerate mutase (EC 5.4.2.12), encoded by WP_025023470.1 or WP_025024214.1 or WP_025025120.1.
- 3-Phospho-D-glycerate + ATP ⇌ 3-Phospho-D-glyceroyl phosphate + ADP in the cytosol. Phosphoglycerate kinase (EC 2.7.2.3), encoded by WP_025025240.1.
- Glyceraldehyde 3-phosphate + NAD+ + Phosphate ⇌ 3-Phospho-D-glyceroyl phosphate + H+ + NADH in the cytosol. Glyceraldehyde-3-phosphate dehydrogenase (EC 1.2.1.59), encoded by WP_025025241.1.
- D-Fructose 1,6-bisphosphate ⇌ Dihydroxyacetone phosphate + Glyceraldehyde 3-phosphate in the cytosol. Fructose-bisphosphate aldolase (EC 4.1.2.13), encoded by WP_025023114.1.
- Dihydroxyacetone phosphate ⇌ Glyceraldehyde 3-phosphate in the cytosol. Triose-phosphate isomerase (EC 5.3.1.1), encoded by WP_025025239.1.
- D-Fructose 1,6-bisphosphate + H2O → D-Fructose 6-phosphate + Phosphate in the cytosol. Fructose-bisphosphatase (EC 3.1.3.11), encoded by WP_034542529.1.
- ATP + D-Fructose 6-phosphate → ADP + D-Fructose 1,6-bisphosphate + H+ in the cytosol. Phosphofructokinase (EC 2.7.1.11), encoded by WP_025024352.1.
- D-Glucose 6-phosphate ⇌ D-Fructose 6-phosphate in the cytosol. Glucose-6-phosphate isomerase (EC 5.3.1.9), encoded by WP_025023995.1.
- D-Glucose 6-phosphate + H2O → D-Glucose + Phosphate in the cytosol. Glucose-6-phosphate phosphatase (EC 3.1.3.9), encoded by WP_025023975.1.
- ATP + D-Glucose → ADP + D-Glucose 6-phosphate + H+ in the cytosol. Hexokinase (D-glucose:ATP) (EC 2.7.1.2), encoded by WP_025023308.1 or WP_025024012.1.
- Glycogen → Branching glycogen in the cytosol. 1,4-alpha-glucan branching enzyme (glycogen -> bglycogen) (EC 2.4.1.18), encoded by WP_025023402.1.
- Branching glycogen + Phosphate → D-Glucose 1-phosphate in the cytosol. Glycogen phosphorylase (EC 2.4.1.1), encoded by WP_025023406.1.
- ATP + D-Glucose 1-phosphate + H+ → ADPglucose + Diphosphate in the cytosol. Glucose-1-phosphate adenylyltransferase (EC 2.7.7.27), encoded by WP_025023119.1 or WP_025023403.1 or WP_025023404.1.
- ADPglucose → ADP + Glycogen + H+ in the cytosol. Glycogen synthase (ADPGlc) (EC 2.4.1.21), encoded by WP_025023060.1 or WP_025023405.1.
- Glycogen + Phosphate → D-Glucose 1-phosphate in the cytosol. Glycogen phosphorylase, encoded by WP_025023402.1 or WP_025023406.1.